A KEGG organism pathway
Organism: Portunus trituberculatus (swimming crab) (Eukaryotes > Animals > other Arthropods > Crustaceans)
The steps and any description are KEGG's general ones. This genome's genes are matched to them by orthology.

## Reaction sequence 1
1) L-Ornithine <=> L-Glutamate 5-semialdehyde. L-Ornithine + 2-Oxoglutarate <=> L-Glutamate 5-semialdehyde + L-Glutamate (R00667, EC 2.6.1.13). Catalysed by ornithine--oxo-acid transaminase: Oat (123510723).
2) L-Glutamate 5-semialdehyde <=> (S)-1-Pyrroline-5-carboxylate. L-Glutamate 5-semialdehyde <=> (S)-1-Pyrroline-5-carboxylate + H2O (R03314). Non-enzymatic.
3) (S)-1-Pyrroline-5-carboxylate <=> L-Proline. L-Proline + NAD+ <=> (S)-1-Pyrroline-5-carboxylate + NADH + H+ (R01248, EC 1.5.1.2). Catalysed by pyrroline-5-carboxylate reductase: 123512617, 123512625, 123519991. Alternatively: L-Proline + NADP+ <=> (S)-1-Pyrroline-5-carboxylate + NADPH + H+ (R01251, EC 1.5.1.2). Catalysed by pyrroline-5-carboxylate reductase: 123512617, 123512625, 123519991.
4) L-Proline => (S)-1-Pyrroline-5-carboxylate. L-Proline + Quinone <=> (S)-1-Pyrroline-5-carboxylate + Hydroquinone (R01253, EC 1.5.5.2). Catalysed by proline dehydrogenase: slgA (123507333).

## Reaction sequence 2
1) L-Glutamate => L-Glutamyl 5-phosphate. ATP + L-Glutamate <=> ADP + L-Glutamyl 5-phosphate (R00239, EC 2.7.2.11). Catalysed by delta-1-pyrroline-5-carboxylate synthetase: P5CS (123509127).
2) L-Glutamyl 5-phosphate => L-Glutamate 5-semialdehyde. L-Glutamate 5-semialdehyde + Orthophosphate + NADP+ <=> L-Glutamyl 5-phosphate + NADPH + H+ (R03313, EC 1.2.1.41). Catalysed by delta-1-pyrroline-5-carboxylate synthetase: P5CS.
3) L-Glutamate 5-semialdehyde <=> (S)-1-Pyrroline-5-carboxylate. L-Glutamate 5-semialdehyde <=> (S)-1-Pyrroline-5-carboxylate + H2O (R03314). Non-enzymatic.
4) (S)-1-Pyrroline-5-carboxylate <=> L-Proline. Reaction R01251 (123512617, 123512625, 123519991), as in step 3 of reaction sequence 1.

## Reaction sequence 3
1) L-Arginine => L-Ornithine. L-Arginine + H2O <=> L-Ornithine + Urea (R00551, EC 3.5.3.1). Catalysed by arginase: 123501761.
2) L-Ornithine => Putrescine. L-Ornithine <=> Putrescine + CO2 (R00670, EC 4.1.1.17). Catalysed by ornithine decarboxylase: 123513995.

## Reaction sequence 4 (genes listed for only part of it)
1) L-Arginine => Agmatine. Reaction R00566. No gene is listed for this step.
2) Agmatine => Putrescine. Reaction R01157. No gene is listed for this step.
3) New starting compound: S-Adenosyl-L-methionine => S-Adenosylmethioninamine. S-Adenosyl-L-methionine + H+ <=> S-Adenosylmethioninamine + CO2 (R00178, EC 4.1.1.50). Catalysed by S-adenosylmethionine decarboxylase: SamDC (123504347).
4) S-Adenosylmethioninamine + Putrescine => Spermidine. S-Adenosylmethioninamine + Putrescine <=> 5'-Methylthioadenosine + Spermidine (R01920, EC 2.5.1.16). Catalysed by spermidine synthase: 123507585, 123507860.

## Further reactions
  N4-Acetylaminobutanal => 4-Acetamidobutanoate. N4-Acetylaminobutanal + NAD+ + H2O <=> 4-Acetamidobutanoate + NADH + H+ (R05050, EC 1.2.1.3). Catalysed by aldehyde dehydrogenase (NAD+): Aldh (123502888), 123511224, 123520828; aldehyde dehydrogenase family 9 member A1: 123515200; aldehyde dehydrogenase family 7 member A1: Aldh7A1 (123520370).
  L-Glutamate 5-semialdehyde => L-Glutamate. L-Glutamate 5-semialdehyde + NADP+ + H2O <=> L-Glutamate + NADPH + H+ (R13148, EC 1.2.1.88). Catalysed by 1-pyrroline-5-carboxylate dehydrogenase: P5CDh1 (123500508).
  L-Arginine => L-Arginine phosphate. ATP + L-Arginine <=> ADP + L-Arginine phosphate (R00554, EC 2.7.3.3). Catalysed by arginine kinase: 123509519.
  L-Arginine => N(omega)-Hydroxyarginine. L-Arginine + Oxygen + NADPH + H+ <=> N(omega)-Hydroxyarginine + NADP+ + H2O (R00558, EC 1.14.13.39). Catalysed by nitric-oxide synthase, brain: Nos (123510911).
  N(omega)-Hydroxyarginine => Nitric oxide. NADPH + 2 N(omega)-Hydroxyarginine + 2 Oxygen + H+ <=> NADP+ + 2 Nitric oxide + 2 L-Citrulline + 2 H2O (R00111, EC 1.14.13.39). Catalysed by nitric-oxide synthase, brain: Nos.
  4-Guanidinobutanoate <=> 4-Aminobutanoate. 4-Guanidinobutanoate + H2O <=> 4-Aminobutanoate + Urea (R01990, EC 3.5.3.7). Catalysed by taurocyamine/4-guanidinobutanoate/3-guanidinopropanoate hydrolase: 123506361, 123519636.
  4-Aminobutanoate => Homocarnosine. Homocarnosine + H2O <=> 4-Aminobutanoate + L-Histidine (R01992, EC 3.4.13.18). Catalysed by cytosolic nonspecific dipeptidase: Cndp2 (123516830).
  4-Aminobutyraldehyde => 4-Aminobutanoate. 4-Aminobutyraldehyde + NADP+ + H2O <=> 4-Aminobutanoate + NADPH + H+ (R01986, EC 1.2.1.3). Catalysed by aldehyde dehydrogenase (NAD+): Aldh, 123511224, 123520828; aldehyde dehydrogenase family 9 member A1: 123515200; aldehyde dehydrogenase family 7 member A1: Aldh7A1.
  4-Aminobutyraldehyde => 4-Aminobutanoate. 4-Aminobutyraldehyde + NAD+ + H2O <=> 4-Aminobutanoate + NADH + H+ (R02549, EC 1.2.1.3). Catalysed by aldehyde dehydrogenase (NAD+): Aldh, 123511224, 123520828; aldehyde dehydrogenase family 9 member A1: 123515200; aldehyde dehydrogenase family 7 member A1: Aldh7A1.
  Putrescine => N-Acetylputrescine. Acetyl-CoA + Putrescine <=> CoA + N-Acetylputrescine (R01154, EC 2.3.1.57). Catalysed by diamine N-acetyltransferase: 123516901, 123516981.
  S-Adenosylmethioninamine + Spermidine => Spermine. S-Adenosylmethioninamine + Spermidine <=> 5'-Methylthioadenosine + Spermine (R02869, EC 2.5.1.22). Catalysed by spermine synthase: Sms (123512773).
  L-Glutamate 5-semialdehyde => L-Glutamate. L-Glutamate 5-semialdehyde + NAD+ + H2O <=> L-Glutamate + NADH + H+ (R00245, EC 1.2.1.88). Catalysed by 1-pyrroline-5-carboxylate dehydrogenase: P5CDh1.
  (S)-1-Pyrroline-5-carboxylate => L-Glutamate. (S)-1-Pyrroline-5-carboxylate + NAD+ + 2 H2O <=> L-Glutamate + NADH + H+ (R00707, EC 1.2.1.88). Catalysed by 1-pyrroline-5-carboxylate dehydrogenase: P5CDh1.
  L-Proline => Hydroxyproline. L-Proline + 2-Oxoglutarate + Oxygen <=> Hydroxyproline + Succinate + CO2 (R01252, EC 1.14.11.2). Catalysed by prolyl 4-hydroxylase: 123500016, 123504991, PH4alphaEFB (123505891), 123511975, 123513338, 123520361.
  Hydroxyproline => L-1-Pyrroline-3-hydroxy-5-carboxylate. Hydroxyproline + Quinone <=> L-1-Pyrroline-3-hydroxy-5-carboxylate + Hydroquinone (R03295, EC 1.5.5.3). Catalysed by hydroxyproline dehydrogenase: 123520676.
  L-1-Pyrroline-3-hydroxy-5-carboxylate => Hydroxyproline. Hydroxyproline + NAD+ <=> L-1-Pyrroline-3-hydroxy-5-carboxylate + NADH + H+ (R03291, EC 1.5.1.2). Catalysed by pyrroline-5-carboxylate reductase: 123512617, 123512625, 123519991.
  L-1-Pyrroline-3-hydroxy-5-carboxylate => Hydroxyproline. Hydroxyproline + NADP+ <=> L-1-Pyrroline-3-hydroxy-5-carboxylate + NADPH + H+ (R03293, EC 1.5.1.2). Catalysed by pyrroline-5-carboxylate reductase: 123512617, 123512625, 123519991.
  L-4-Hydroxyglutamate semialdehyde => L-erythro-4-Hydroxyglutamate. L-erythro-4-Hydroxyglutamate + NADH + H+ <=> L-4-Hydroxyglutamate semialdehyde + NAD+ + H2O (R05051, EC 1.2.1.88). Catalysed by 1-pyrroline-5-carboxylate dehydrogenase: P5CDh1.
  L-erythro-4-Hydroxyglutamate => (4R)-4-Hydroxy-2-oxoglutarate. L-erythro-4-Hydroxyglutamate + 2-Oxoglutarate <=> (4R)-4-Hydroxy-2-oxoglutarate + L-Glutamate (R05052, EC 2.6.1.1). Catalysed by aspartate aminotransferase, cytoplasmic: Got1 (123505883); aspartate aminotransferase, mitochondrial: Got2 (123514841).
  (4R)-4-Hydroxy-2-oxoglutarate => Glyoxylate + Pyruvate. (4R)-4-Hydroxy-2-oxoglutarate <=> Pyruvate + Glyoxylate (R00471, EC 4.1.3.16). Catalysed by 4-hydroxy-2-oxoglutarate aldolase: 123517476.
  L-1-Pyrroline-3-hydroxy-5-carboxylate => L-erythro-4-Hydroxyglutamate. L-1-Pyrroline-3-hydroxy-5-carboxylate + NAD+ + 2 H2O <=> L-erythro-4-Hydroxyglutamate + NADH + H+ (R04444, EC 1.2.1.88). Catalysed by 1-pyrroline-5-carboxylate dehydrogenase: P5CDh1.
  L-1-Pyrroline-3-hydroxy-5-carboxylate => L-erythro-4-Hydroxyglutamate. L-1-Pyrroline-3-hydroxy-5-carboxylate + NADP+ + 2 H2O <=> L-erythro-4-Hydroxyglutamate + NADPH + H+ (R04445, EC 1.2.1.88). Catalysed by 1-pyrroline-5-carboxylate dehydrogenase: P5CDh1.
  D-Proline => 1-Pyrroline-2-carboxylate. D-Proline + Oxygen <=> 1-Pyrroline-2-carboxylate + Hydrogen peroxide (R02894, EC 1.4.3.3). Catalysed by D-amino-acid oxidase: Daao2 (123507786).
  Peptide => L-Proline. Peptide + H2O <=> L-Proline + Peptide (R00135, EC 3.4.11.5). Catalysed by cytosol aminopeptidase: 123509600.

This pathway is Arginine and proline metabolism - Portunus trituberculatus (swimming crab).
KEGG pathway ptru00330
Class: Metabolism > Amino acid metabolism

## Modules complete in this genome
  Polyamine biosynthesis, arginine => ornithine => putrescine (M00134)
  Proline biosynthesis, glutamate => proline (M00015)
  Proline degradation, proline => glutamate (M00970)
  Proline metabolism (M00972)
